One subsystem of AGORA2 Anaerotignum lactatifermentans DSM 14214, a genome-scale metabolic model of Anaerotignum lactatifermentans DSM 14214, version 2.01: 10 reactions and 6 genes.

1. dihydrofolate synthase, EC 6.3.2.12
   ATP + Dihydropteroate + L-glutamate → ADP + 7,8-Dihydrofolate + H+ + phosphate  (cytosol)
   Genes: BUB35_RS12280 and BUB35_RS12280

2. dihydrofolate reductase, EC 1.5.1.3
   7,8-Dihydrofolate + NADP+ ⇌ Folate + NADPH  (cytosol)
   Genes: BUB35_RS04970 or BUB35_RS13305

3. Dihydrofolate Reductase, EC 1.5.1.3
   7,8-Dihydrofolate + H+ + NADPH ⇌ NADP+ + 5,6,7,8-Tetrahydrofolate  (cytosol)
   Genes: BUB35_RS04970 or BUB35_RS13305

4. TetrahydrofolateL-glutamate gamma-ligase (ADP-forming), EC 6.3.2.17
   ATP + L-glutamate + 5,6,7,8-Tetrahydrofolate → ADP + H+ + phosphate + Tetrahydrofolyl-[Glu](2)  (cytosol)
   Genes: BUB35_RS12280 and BUB35_RS12280

5. Formate-Tetrahydrofolate Ligase, EC 6.3.2.17
   ATP + Formate + 5,6,7,8-Tetrahydrofolate → 10-Formyltetrahydrofolate + ADP + phosphate  (cytosol)
   Genes: BUB35_RS13715

6. Folylpolyglutamate Synthetase (10Fthf), EC 6.3.2.17
   10-Formyltetrahydrofolate + ATP + 4 L-glutamate → 10-formyltetrahydrofolate-[Glu](5) + ADP + 3 H2O + H+ + phosphate  (cytosol)
   Genes: BUB35_RS12280 and BUB35_RS12280

7. Methenyltetrahydrofolate Cyclohydrolase, EC 3.5.4.9
   H2O + 5,10-Methenyltetrahydrofolate ⇌ 10-Formyltetrahydrofolate + H+  (cytosol)
   Genes: BUB35_RS13715 or (BUB35_RS13720 and BUB35_RS13720)

8. 5-Formethyltetrahydrofolate Cyclo-Ligase, EC 6.3.3.2
   5-formyltetrahydrofolate(2-) + ATP → ADP + 5,10-Methenyltetrahydrofolate + phosphate  (cytosol)
   Genes: BUB35_RS02120

9. Methylenetetrahydrofolate Dehydrogenase (NADP), EC 1.5.1.5
   5,10-Methylenetetrahydrofolate + NADP+ ⇌ 5,10-Methenyltetrahydrofolate + NADPH  (cytosol)
   Genes: BUB35_RS13720 and BUB35_RS13720

10. methylenetetrahydrofolate reductase NADPH2, EC 1.5.1.20
   5-Methyltetrahydrofolate + NADP+ ⇌ 2 H+ + 5,10-Methylenetetrahydrofolate + NADPH  (cytosol)

Subsystem: Folate metabolism